One subsystem of AGORA2 Bacteroides uniformis ERR2230160, a genome-scale metabolic model of Bacteroides uniformis ERR2230160, version 2.01: 15 reactions and 13 genes.

- L-aspartate + H2O + O2 => Hydrogen peroxide + Ammonium + Oxaloacetate in the cytosol. L-aspartate oxidase (EC 1.4.3.16), encoded by ERR2230160.contigs.RAST.CDS.1700.
- L-aspartate + Fumarate => H+ + Iminoaspartate + Succinate in the cytosol. L-aspartate oxidase (EC 1.4.3.16), no gene assigned.
- Dihydroxyacetone phosphate + Iminoaspartate => 2 H2O + phosphate + quinolinate(2-) in the cytosol. quinolinate synthase (EC 4.1.99.-), encoded by ERR2230160.contigs.RAST.CDS.1689.
- 2 H+ + 5-Phospho-alpha-D-ribose 1-diphosphate + quinolinate(2-) => CO2 + Nicotinate D-ribonucleotide + Diphosphate in the cytosol. Nicotinate-Nucleotide Diphosphorylase (Carboxylating) (EC 2.4.2.19), encoded by ERR2230160.contigs.RAST.CDS.2036.
- ATP + H+ + Nicotinate D-ribonucleotide => Deamino-NAD+ + Diphosphate in the cytosol. Nicotinate-Nucleotide Adenylyltransferase (EC 2.7.7.1, 2.7.7.18), encoded by ERR2230160.contigs.RAST.CDS.3624.
- ATP + Deamino-NAD+ + Ammonium => AMP + H+ + NAD+ + Diphosphate in the cytosol. NAD synthase (nh3) (EC 6.3.1.5, 6.3.5.1), encoded by ERR2230160.contigs.RAST.CDS.2973.
- ATP + Deamino-NAD+ + L-glutamine + H2O => AMP + L-glutamate + H+ + NAD+ + Diphosphate in the cytosol. NAD Synthase (Glutamine-Hydrolysing) (EC 6.3.5.1), encoded by ERR2230160.contigs.RAST.CDS.2973.
- 5,6-Dimethylbenzimidazole + Nicotinate D-ribonucleotide => N1-(5-Phospho-alpha-D-ribosyl)-5,6-dimethylbenzimidazole + H+ + Nicotinate in the cytosol. Nicotinate-nucleotide dimethylbenzimidazole phosphoribosyltransferase (EC 2.4.2.21), encoded by ERR2230160.contigs.RAST.CDS.2759.
- H+ + Nicotinate + 5-Phospho-alpha-D-ribose 1-diphosphate => Nicotinate D-ribonucleotide + Diphosphate in the cytosol. NAPRTase (EC 2.4.2.11), encoded by ERR2230160.contigs.RAST.CDS.2747.
- H2O + Nicotinate D-ribonucleotide => Nicotinate D-ribonucleoside + phosphate in the cytosol. Nicotinate D-Ribonucleotide Phosphohydrolase (EC 3.1.3.-, 3.1.3.5), encoded by ERR2230160.contigs.RAST.CDS.1215 or ERR2230160.contigs.RAST.CDS.396 or ERR2230160.contigs.RAST.CDS.1216.
- H+ + Nicotinate + alpha-D-Ribose 1-phosphate <=> Nicotinate D-ribonucleoside + phosphate in the cytosol. nucleotide phosphatase (EC 2.4.2.1), encoded by ERR2230160.contigs.RAST.CDS.1675 or ERR2230160.contigs.RAST.CDS.3095.
- L-aspartate + O2 => Hydrogen peroxide + H+ + Iminoaspartate in the cytosol. L-aspartate oxidase (EC 1.4.3.16), encoded by ERR2230160.contigs.RAST.CDS.1700.
- ATP + NAD+ => ADP + H+ + NADP+ in the cytosol. NAD Kinase (EC 2.7.1.23), encoded by ERR2230160.contigs.RAST.CDS.975.
- dTTP + NAD+ => dTDP + H+ + NADP+ in the cytosol. NAD kinase (dTTP) (EC 2.7.1.23), encoded by ERR2230160.contigs.RAST.CDS.975.
- phosphate + N-Ribosylnicotinamide <=> H+ + Nicotinamide + alpha-D-Ribose 1-phosphate in the cytosol. Purine-Nucleoside Phosphorylase (EC 2.4.2.-, 2.4.2.1), encoded by ERR2230160.contigs.RAST.CDS.3095 or ERR2230160.contigs.RAST.CDS.1675.

Genes: ERR2230160.contigs.RAST.CDS.1700, ERR2230160.contigs.RAST.CDS.975, ERR2230160.contigs.RAST.CDS.2973, ERR2230160.contigs.RAST.CDS.2747, ERR2230160.contigs.RAST.CDS.3624, ERR2230160.contigs.RAST.CDS.2759, ERR2230160.contigs.RAST.CDS.2036, ERR2230160.contigs.RAST.CDS.1675, ERR2230160.contigs.RAST.CDS.3095, ERR2230160.contigs.RAST.CDS.1215, ERR2230160.contigs.RAST.CDS.396, ERR2230160.contigs.RAST.CDS.1216, ERR2230160.contigs.RAST.CDS.1689

Subsystem: NAD metabolism